Osteoclast differentiation - Pteropus alecto (black flying fox)
KEGG pathway pale04380
Organism: Pteropus alecto (black flying fox) (Eukaryotes > Animals > Mammals > Chiroptera)
Projected from a reference pathway through KEGG orthologs, so not all of it need apply to this organism.
Class: Organismal Systems > Development and regeneration

Interactions and regulation (reference wiring, genes placed by orthology):
  Key: -> activation, -| inhibition, => induced expression, =| repressed expression, --- binding, -+- dissociation, ..> indirect effect, -/- lost interaction, ... state change.
  CSF1 -> CSF1R
  CSF1R -> GRB2; PIK3R1 group (PIK3R1, PIK3R2, PIK3CB, PIK3CA, PIK3CD, 102891637 [PIK3R1_2_3]) (indirect effect)
  GRB2 -> MAPK3/MAPK1 (indirect effect)
  PIK3R1 group -> AKT3/AKT1/AKT2 (indirect effect)
  IFNG -> IFNGR1/IFNGR2
  IFNGR1/IFNGR2 -> STAT1 (indirect effect)
  STAT1 -| TRAF6/TRAF2 (indirect effect)
  TRAF6/TRAF2 -> the complex of MAP3K7 + TAB1/TAB2
  TRAF6/TRAF2 --- LCK/FYN; GAB2
  TRAF6/TRAF2 -> RAC1; MAP3K14 (indirect effect)
  LCK/FYN -> PIK3R1 group (indirect effect)
  MAP3K14 -> CHUK (phosphorylation)
  CHUK -> RELB/NFKB2 (phosphorylation)
  RELB/NFKB2 => NFATC1; IFNB1
  GAB2 --- PLCG2
  RAC1 -> NOX1 group (NOX1, NCF2, NCF1, NCF4, 102885155 [CYBA])
  IL1A/IL1B -> IL1R1
  IL1R1 -> TRAF6/TRAF2 (indirect effect)
  CYLD -| TRAF6/TRAF2
  CYLD --- SQSTM1
  SQSTM1 --- TRAF6/TRAF2
  TNF -> TNFRSF1A
  TNFRSF1A -> TRAF6/TRAF2
  TGFB1/TGFB2 -> TGFBR1/TGFBR2
  TNFRSF11B -| TNFSF11
  TNFSF11 -> TNFRSF11A
  TNFRSF11A -> TRAF6/TRAF2
  TNFRSF11A -> BTK/TEC (indirect effect)
  TNFRSF11A -> FCGR1A group (FCGR1A, 102879478 [FCGR2A], 102893641 [FCGR2B], 102893884 [FCGR3]); TYROBP (phosphorylation, indirect effect)
  BTK/TEC -> PLCG2 (phosphorylation)
  BTK/TEC --- BLNK/LCP2
  BLNK/LCP2 --- PLCG2
  FHL2 -| TRAF6/TRAF2
  MAP3K7 -> MAP2K1; MAP2K6; MAP2K7 (phosphorylation, indirect effect)
  MAP3K7 -> IKBKB (phosphorylation)
  IKBKB phosphorylates NFKBIA
  NFKBIA -+- NFKB1/RELA
  NFKB1/RELA => NFATC1; IFNB1
  MAP2K6 -> MAPK13 group (MAPK13, MAPK11, MAPK12, MAPK14) (phosphorylation)
  MAPK13 group -> FOS group (FOS, FOSL1, FOSL2, FOSB, JUN, JUNB) (phosphorylation)
  FOS group => NFATC1; IFNB1; CTSK; ACP5; CALCR; ITGB3
  MAP2K7 -> MAPK10/MAPK9/MAPK8 (phosphorylation)
  MAPK10/MAPK9/MAPK8 -> FOS group (phosphorylation)
  the complex of OSCAR + FCGR1A group --- SYK
  SYK -> BLNK/LCP2 (phosphorylation)
  the complex of TREM2 + TYROBP --- SYK
  Hydrogen peroxide -> MAPK13 group; MAPK10/MAPK9/MAPK8 (indirect effect)
  PPP3CA group (PPP3CA, PPP3CB, PPP3CC, PPP3R1, PPP3R2) -> NFATC1 (dephosphorylation)
  NFATC1 => CTSK; ACP5; CALCR; ITGB3
  IFNB1 -> IFNAR1/IFNAR2
  IFNAR1/IFNAR2 --- JAK1/TYK2
  JAK1/TYK2 -> STAT1/STAT2 (phosphorylation)
  STAT1/STAT2 --- IRF9
  IRF9 -| FOS (indirect effect)
  SOCS1/SOCS3 --- JAK1/TYK2
  CAMK4 -> CREB1 (phosphorylation)
  CREB1 => CTSK; ACP5; CALCR; ITGB3; FOS
  PPARG => FOS

Genes:
  PIK3CB (102880320): phosphatidylinositol 4,5-bisphosphate 3-kinase catalytic subunit beta isoform [K00922; EC 2.7.1.153]
  PIK3CA (102889227): phosphatidylinositol 4,5-bisphosphate 3-kinase catalytic subunit alpha isoform [K00922; EC 2.7.1.153]
  PIK3CD (102889576): LOW QUALITY PROTEIN: phosphatidylinositol 4,5-bisphosphate 3-kinase catalytic subunit delta isoform [K00922; EC 2.7.1.153]
  CTSK (102885198): cathepsin K isoform X1 [K01371; EC 3.4.22.38]
  NFKB1 (102880692): nuclear factor NF-kappa-B p105 subunit isoform X1 [K02580]
  PIK3R1 (102879163): phosphatidylinositol 3-kinase regulatory subunit alpha isoform X1 [K02649]
  PIK3R2 (102879453): phosphatidylinositol 3-kinase regulatory subunit beta [K02649]
  102891637: phosphoinositide-3-kinase regulatory subunit alpha/beta/delta [K02649]
  TNF (102887632): tumor necrosis factor [K03156]
  TNFRSF1A (102885752): tumor necrosis factor receptor superfamily member 1A [K03158]
  TRAF2 (102889343): TNF receptor-associated factor 2 isoform X1 [K03173; EC 2.3.2.27]
  TRAF6 (102886476): TNF receptor-associated factor 6 isoform X1 [K03175; EC 2.3.2.27]
  PPP3CA (102880029): serine/threonine-protein phosphatase 2B catalytic subunit alpha isoform isoform X1 [K04348; EC 3.1.3.16]
  PPP3CB (102883156): serine/threonine-protein phosphatase 2B catalytic subunit beta isoform isoform X1 [K04348; EC 3.1.3.16]
  PPP3CC (102898473): serine/threonine-protein phosphatase 2B catalytic subunit gamma isoform isoform X1 [K04348; EC 3.1.3.16]
  GRB2 (102878822): growth factor receptor-bound protein 2 isoform X1 [K04364]
  MAP2K1 (102897122): dual specificity mitogen-activated protein kinase kinase 1 isoform X1 [K04368; EC 2.7.12.2]
  MAPK3 (102885749): mitogen-activated protein kinase 3 [K04371; EC 2.7.11.24]
  MAPK1 (102895390): mitogen-activated protein kinase 1 [K04371; EC 2.7.11.24]
  FOS (102891428): proto-oncogene c-Fos [K04379]
  IL1A (102892998): interleukin-1 alpha [K04383]
  IL1R1 (102884439): interleukin-1 receptor type 1 isoform X1 [K04386]
  TGFBR2 (102889618): TGF-beta receptor type-2 isoform X1 [K04388; EC 2.7.11.30]
  RAC1 (102897644): ras-related C3 botulinum toxin substrate 1 isoform X1 [K04392]
  TAB1 (102882572): TGF-beta-activated kinase 1 and MAP3K7-binding protein 1 [K04403]
  TAB2 (102898592): TGF-beta-activated kinase 1 and MAP3K7-binding protein 2 [K04404]
  MAP3K7 (102882452): mitogen-activated protein kinase kinase kinase 7 isoform X1 [K04427; EC 2.7.11.25]
  MAP2K7 (102892533): dual specificity mitogen-activated protein kinase kinase 7 [K04431; EC 2.7.12.2]
  MAP2K6 (102888822): dual specificity mitogen-activated protein kinase kinase 6 [K04433; EC 2.7.12.2]
  MAPK10 (102885064): mitogen-activated protein kinase 10 isoform X5 [K04440; EC 2.7.11.24]
  MAPK9 (102890689): mitogen-activated protein kinase 9 isoform X1 [K04440; EC 2.7.11.24]
  MAPK8 (102892777): mitogen-activated protein kinase 8 isoform X1 [K04440; EC 2.7.11.24]
  MAPK13 (102877720): mitogen-activated protein kinase 13 [K04441; EC 2.7.11.24]
  MAPK11 (102888602): mitogen-activated protein kinase 11 isoform X1 [K04441; EC 2.7.11.24]
  MAPK12 (102888845): mitogen-activated protein kinase 12 isoform X1 [K04441; EC 2.7.11.24]
  MAPK14 (102895900): mitogen-activated protein kinase 14 isoform X1 [K04441; EC 2.7.11.24]
  NFATC1 (102880857): nuclear factor of activated T-cells, cytoplasmic 1 isoform X1 [K04446]
  JUN (102896121): transcription factor AP-1 [K04448]
  AKT3 (102879337): RAC-gamma serine/threonine-protein kinase isoform X1 [K04456; EC 2.7.11.1]
  AKT1 (102885144): RAC-alpha serine/threonine-protein kinase isoform X1 [K04456; EC 2.7.11.1]
  AKT2 (102898305): LOW QUALITY PROTEIN: RAC-beta serine/threonine-protein kinase [K04456; EC 2.7.11.1]
  MAP3K14 (102897751): mitogen-activated protein kinase kinase kinase 14 [K04466; EC 2.7.11.25]
  CHUK (102879469): inhibitor of nuclear factor kappa-B kinase subunit alpha [K04467; EC 2.7.11.10]
  NFKB2 (102894780): nuclear factor NF-kappa-B p100 subunit isoform X1 [K04469]
  FOSL1 (102884316): fos-related antigen 1 isoform X1 [K04502]
  IL1B (102893238): interleukin-1 beta [K04519]
  CALCR (102898004): calcitonin receptor [K04576]
  TGFBR1 (102880759): TGF-beta receptor type-1 isoform X2 [K04674; EC 2.7.11.30]
  IFNG (102882436): interferon gamma precursor [K04687]
  IRF9 (102894320): interferon regulatory factor 9 isoform X1 [K04693]
  SOCS1 (102878735): suppressor of cytokine signaling 1 [K04694]
  SOCS3 (102887834): suppressor of cytokine signaling 3 [K04696]
  NFKBIA (102891056): NF-kappa-B inhibitor alpha [K04734]
  RELA (102878395): transcription factor p65 [K04735]
  ITPR1 (102894982): inositol 1,4,5-trisphosphate receptor type 1 [K04958]
  ITPR2 (102896356): inositol 1,4,5-trisphosphate receptor type 2 isoform X1 [K04959]
  ITPR3 (102881783): inositol 1,4,5-trisphosphate receptor type 3 [K04960]
  CSF1R (102886964): macrophage colony-stimulating factor 1 receptor [K05090; EC 2.7.10.1]
  IFNAR1 (102892040): interferon alpha/beta receptor 1 [K05130]
  IFNAR2 (102891485): interferon alpha/beta receptor 2 isoform X1 [K05131]
  IFNGR1 (102888010): interferon gamma receptor 1 [K05132]
  IFNGR2 (102877930): interferon gamma receptor 2 [K05133]
  TNFRSF11A (102886170): tumor necrosis factor receptor superfamily member 11A [K05147]
  TNFRSF11B (102882071): tumor necrosis factor receptor superfamily member 11B [K05148]
  IFNB1 (102890512): interferon beta [K05415]
  CSF1 (102894339): macrophage colony-stimulating factor 1 isoform X2 [K05453]
  TNFSF11 (102896284): tumor necrosis factor ligand superfamily member 11 [K05473]
  FYN (102896849): tyrosine-protein kinase Fyn isoform X1 [K05703; EC 2.7.10.2]
  ATP2A1 (102884591): sarcoplasmic/endoplasmic reticulum calcium ATPase 1 [K05853; EC 7.2.2.10]
  ATP2A2 (102885489): sarcoplasmic/endoplasmic reticulum calcium ATPase 2 [K05853; EC 7.2.2.10]
  ATP2A3 (102885534): sarcoplasmic/endoplasmic reticulum calcium ATPase 3 [K05853; EC 7.2.2.10]
  SYK (102888426): tyrosine-protein kinase SYK isoform X1 [K05855; EC 2.7.10.2]
  LCK (102891182): tyrosine-protein kinase Lck [K05856; EC 2.7.10.2]
  PLCG2 (102883128): 1-phosphatidylinositol 4,5-bisphosphate phosphodiesterase gamma-2 [K05859; EC 3.1.4.11]
  CAMK4 (102879333): calcium/calmodulin-dependent protein kinase type IV [K05869; EC 2.7.11.17]
  CREB1 (102888198): cyclic AMP-responsive element-binding protein 1 isoform X1 [K05870]
  PPP3R1 (102894471): calcineurin subunit B type 1 [K06268]
  PPP3R2 (102895490): calcineurin subunit B type 2 [K06268]
  102893884: low affinity immunoglobulin gamma Fc receptor III [K06463]
  102879478: low affinity immunoglobulin gamma Fc receptor II-a [K06472]
  ITGB3 (102881894): integrin beta-3 [K06493]
  FCGR1A (102889680): high affinity immunoglobulin gamma Fc receptor I [K06498]
  IKBKB (102893261): inhibitor of nuclear factor kappa-B kinase subunit beta isoform X1 [K07209; EC 2.7.11.10]
  IKBKG (102880203): NF-kappa-B essential modulator isoform X1 [K07210]
  LCP2 (102891430): lymphocyte cytosolic protein 2 [K07361]
  TEC (102890023): tyrosine-protein kinase Tec isoform X1 [K07364; EC 2.7.10.2]
  BTK (102878592): tyrosine-protein kinase BTK [K07370; EC 2.7.10.2]
  BLNK (102889376): B-cell linker protein [K07371]
  TYROBP (102895208): TYRO protein tyrosine kinase binding protein [K07992]
  NOX1 (102880187): NADPH oxidase 1 [K08008]
  102885155: cytochrome b-245 light chain [K08009]
  NCF2 (102890554): neutrophil cytosol factor 2 [K08010]
  NCF1 (102886343): neutrophil cytosol factor 1 [K08011]
  NCF4 (102897443): neutrophil cytosolic factor 4 [K08012]
  GAB2 (102882788): GRB2-associated-binding protein 2 [K08091]
  PPARG (102892450): peroxisome proliferator-activated receptor gamma isoform X1 [K08530]
  CYLD (102882294): ubiquitin carboxyl-terminal hydrolase CYLD [K08601; EC 3.4.19.12]
  JUNB (102879600): transcription factor jun-B [K09028]
  FOSB (102892179): protein fosB [K09029]
  FOSL2 (102881188): fos-related antigen 2 [K09030]
  RELB (102886161): transcription factor RelB [K09253]
  SPI1 (102880490): transcription factor PU.1 [K09438]
  MITF (102899015): microphthalmia-associated transcription factor isoform X1 [K09455]
  JAK1 (102880365): tyrosine-protein kinase JAK1 isoform X1 [K11217; EC 2.7.10.2]
  TYK2 (102895629): non-receptor tyrosine-protein kinase TYK2 isoform X1 [K11219; EC 2.7.10.2]
  STAT1 (102886603): signal transducer and activator of transcription 1-alpha/beta [K11220]
  STAT2 (102879640): signal transducer and activator of transcription 2 [K11221]
  102893641: low affinity immunoglobulin gamma Fc receptor II-b [K12560]
  TGFB1 (102884154): transforming growth factor beta-1 [K13375]
  TGFB2 (102881295): transforming growth factor beta-2 isoform X2 [K13376]
  OSCAR (102887731): osteoclast-associated immunoglobulin-like receptor [K14377]
  TREM2 (102884899): triggering receptor expressed on myeloid cells 2 [K14378]
  ACP5 (102883788): tartrate-resistant acid phosphatase type 5 [K14379; EC 3.1.3.2]
  FHL2 (102887282): four and a half LIM domains protein 2 [K14380]
  SQSTM1 (102891735): LOW QUALITY PROTEIN: sequestosome-1 [K14381]
  NFATC2 (102886274): nuclear factor of activated T-cells, cytoplasmic 2 isoform X1 [K17332]
  TMEM64 (102897727): transmembrane protein 64 [K26770]
